Subunit: MTSS1
Organism: Homo sapiens

Predicted complexes listed under this subunit:
- MTSS1, MTSS2 [hu.MAP3]